# Methane metabolism - Mycoplasma phocoeninasale
KEGG pathway mphn00680
Organism: Mycoplasma phocoeninasale (Prokaryotes > Bacteria > Mycoplasmatota > Mycoplasma)
The steps and any description are KEGG's general ones. This genome's genes are matched to them by orthology.
Only part of this genome's gene assignments is listed here.
Class: Metabolism > Energy metabolism

[Reactions]
  2-Phospho-D-glycerate <=> Phosphoenolpyruvate. 2-Phospho-D-glycerate <=> Phosphoenolpyruvate + H2O (R00658, EC 4.2.1.11). Catalysed by enolase 1/2/3: eno (HGG64_00620).
